cellulose biosynthesis

Organism: Rhodobacter sphaeroides 2.4.1
Source: GCF_000012905Cyc 28.1 (computationally predicted pathway/genome database)

Identifier: PWY-1001
Pathway class: Primary Cell Wall; Polysaccharide Biosynthesis; Secondary Cell Wall
Evidence: computational

Reactions in order:
1. UDP-α-D-glucose + cellulose => cellulose + UDP (EC 2.4.1.12; CELLULOSE-SYNTHASE-UDP-FORMING-RXN)
   enzyme: putative cellulose synthase, encoded by RSP_0333
   enzyme: cellulose synthase-like protein, encoded by RSP_0158

Genes (2): RSP_0333, RSP_0158
